Photosynthesis > calvin cycle > fructose 1,6-bisphosphate aldolase
Arabidopsis thaliana, MapMan bin assignment (MapMan store resource 532)

Identifier: 1.2.5
Parent bin: Photosynthesis > calvin cycle

Genes assigned to this bin (3):
- FBA2 (fructose-bisphosphate aldolase 2)
- PDE345 (Aldolase superfamily protein)
- FBA1 (fructose-bisphosphate aldolase 1)
